MapMan bin: Protein biosynthesis > ribosome biogenesis > large ribosomal subunit (LSU) > LSU proteome
Species: Lotus japonicus
Database: MapMan bin assignment (PLAZA 5.0)
Identifier: 17.1.2.1
Parent bin: Protein biosynthesis > ribosome biogenesis > large ribosomal subunit (LSU)
Child terms with annotated genes: Protein biosynthesis > ribosome biogenesis > large ribosomal subunit (LSU) > LSU proteome > component RPL3 (2); Protein biosynthesis > ribosome biogenesis > large ribosomal subunit (LSU) > LSU proteome > component RPL10a (4); Protein biosynthesis > ribosome biogenesis > large ribosomal subunit (LSU) > LSU proteome > component RPL11 (4); Protein biosynthesis > ribosome biogenesis > large ribosomal subunit (LSU) > LSU proteome > component RPL12 (2); Protein biosynthesis > ribosome biogenesis > large ribosomal subunit (LSU) > LSU proteome > component RPL13 (2); Protein biosynthesis > ribosome biogenesis > large ribosomal subunit (LSU) > LSU proteome > component RPL13a (3); Protein biosynthesis > ribosome biogenesis > large ribosomal subunit (LSU) > LSU proteome > component RPL14 (3); Protein biosynthesis > ribosome biogenesis > large ribosomal subunit (LSU) > LSU proteome > component RPL15 (2); Protein biosynthesis > ribosome biogenesis > large ribosomal subunit (LSU) > LSU proteome > component RPL17 (2); Protein biosynthesis > ribosome biogenesis > large ribosomal subunit (LSU) > LSU proteome > component RPL18 (3); Protein biosynthesis > ribosome biogenesis > large ribosomal subunit (LSU) > LSU proteome > component RPL18a (3); Protein biosynthesis > ribosome biogenesis > large ribosomal subunit (LSU) > LSU proteome > component RPL4 (2); Protein biosynthesis > ribosome biogenesis > large ribosomal subunit (LSU) > LSU proteome > component RPL19 (3); Protein biosynthesis > ribosome biogenesis > large ribosomal subunit (LSU) > LSU proteome > component RPL21 (1); Protein biosynthesis > ribosome biogenesis > large ribosomal subunit (LSU) > LSU proteome > component RPL22 (3); Protein biosynthesis > ribosome biogenesis > large ribosomal subunit (LSU) > LSU proteome > component RPL23 (2); Protein biosynthesis > ribosome biogenesis > large ribosomal subunit (LSU) > LSU proteome > component RPL23a (3); Protein biosynthesis > ribosome biogenesis > large ribosomal subunit (LSU) > LSU proteome > component RPL24 (3); Protein biosynthesis > ribosome biogenesis > large ribosomal subunit (LSU) > LSU proteome > component RPL26 (2); Protein biosynthesis > ribosome biogenesis > large ribosomal subunit (LSU) > LSU proteome > component RPL27 (3); Protein biosynthesis > ribosome biogenesis > large ribosomal subunit (LSU) > LSU proteome > component RPL27a (3); Protein biosynthesis > ribosome biogenesis > large ribosomal subunit (LSU) > LSU proteome > component RPL28 (2); Protein biosynthesis > ribosome biogenesis > large ribosomal subunit (LSU) > LSU proteome > component RPL5 (3); Protein biosynthesis > ribosome biogenesis > large ribosomal subunit (LSU) > LSU proteome > component RPL29 (2); Protein biosynthesis > ribosome biogenesis > large ribosomal subunit (LSU) > LSU proteome > component RPL30 (4); Protein biosynthesis > ribosome biogenesis > large ribosomal subunit (LSU) > LSU proteome > component RPL31 (2); Protein biosynthesis > ribosome biogenesis > large ribosomal subunit (LSU) > LSU proteome > component RPL32 (2); Protein biosynthesis > ribosome biogenesis > large ribosomal subunit (LSU) > LSU proteome > component RPL34 (3); Protein biosynthesis > ribosome biogenesis > large ribosomal subunit (LSU) > LSU proteome > component RPL35 (3); Protein biosynthesis > ribosome biogenesis > large ribosomal subunit (LSU) > LSU proteome > component RPL35a (2); Protein biosynthesis > ribosome biogenesis > large ribosomal subunit (LSU) > LSU proteome > component RPL36 (2); Protein biosynthesis > ribosome biogenesis > large ribosomal subunit (LSU) > LSU proteome > component RPL36a (2); Protein biosynthesis > ribosome biogenesis > large ribosomal subunit (LSU) > LSU proteome > component RPL37 (2); Protein biosynthesis > ribosome biogenesis > large ribosomal subunit (LSU) > LSU proteome > component RPL6 (3); Protein biosynthesis > ribosome biogenesis > large ribosomal subunit (LSU) > LSU proteome > component RPL37a (2); Protein biosynthesis > ribosome biogenesis > large ribosomal subunit (LSU) > LSU proteome > component RPL38 (3); Protein biosynthesis > ribosome biogenesis > large ribosomal subunit (LSU) > LSU proteome > component RPL39 (1); Protein biosynthesis > ribosome biogenesis > large ribosomal subunit (LSU) > LSU proteome > component RPL40 (3); Protein biosynthesis > ribosome biogenesis > large ribosomal subunit (LSU) > LSU proteome > component RPP0 (1); Protein biosynthesis > ribosome biogenesis > large ribosomal subunit (LSU) > LSU proteome > component RPP1 (3); Protein biosynthesis > ribosome biogenesis > large ribosomal subunit (LSU) > LSU proteome > component RPP2 (5); Protein biosynthesis > ribosome biogenesis > large ribosomal subunit (LSU) > LSU proteome > component RPP3 (2); Protein biosynthesis > ribosome biogenesis > large ribosomal subunit (LSU) > LSU proteome > component RPL7 (4); Protein biosynthesis > ribosome biogenesis > large ribosomal subunit (LSU) > LSU proteome > component RPL7a (3); Protein biosynthesis > ribosome biogenesis > large ribosomal subunit (LSU) > LSU proteome > component RPL8 (4); Protein biosynthesis > ribosome biogenesis > large ribosomal subunit (LSU) > LSU proteome > component RPL9 (8); Protein biosynthesis > ribosome biogenesis > large ribosomal subunit (LSU) > LSU proteome > component RPL10 (3)

Protein biosynthesis > ribosome biogenesis > large ribosomal subunit (LSU) > LSU proteome > component RPL3 (2):
- Lj4g0015693
- Lj5g0011306

Protein biosynthesis > ribosome biogenesis > large ribosomal subunit (LSU) > LSU proteome > component RPL10a (4):
- Lj2g0002542
- Lj2g0028070
- Lj3g0025857
- Lj6g0004571

Protein biosynthesis > ribosome biogenesis > large ribosomal subunit (LSU) > LSU proteome > component RPL11 (4):
- Lj3g0012622
- LjContig00564g0005203
- Lj1g0013201
- Lj3g0011344

Protein biosynthesis > ribosome biogenesis > large ribosomal subunit (LSU) > LSU proteome > component RPL12 (2):
- Lj3g0023951
- Lj5g0004948

Protein biosynthesis > ribosome biogenesis > large ribosomal subunit (LSU) > LSU proteome > component RPL13 (2):
Lj4g0015194 LjContig00081g0007868

Protein biosynthesis > ribosome biogenesis > large ribosomal subunit (LSU) > LSU proteome > component RPL13a (3):
- Lj1g0006086
- Lj3g0014686
- Lj3g0018567

Protein biosynthesis > ribosome biogenesis > large ribosomal subunit (LSU) > LSU proteome > component RPL14 (3):
Lj5g0005536 Lj6g0010009 LjContig00357g0025130

Protein biosynthesis > ribosome biogenesis > large ribosomal subunit (LSU) > LSU proteome > component RPL15 (2):
- Lj2g0011315
- Lj4g0006293

Protein biosynthesis > ribosome biogenesis > large ribosomal subunit (LSU) > LSU proteome > component RPL17 (2):
Lj6g0004826, Lj4g0009629

Protein biosynthesis > ribosome biogenesis > large ribosomal subunit (LSU) > LSU proteome > component RPL18 (3):
- Lj1g0008033
- Lj5g0002946
- Lj1g0008782

Protein biosynthesis > ribosome biogenesis > large ribosomal subunit (LSU) > LSU proteome > component RPL18a (3):
- LjContig00049g0019797
- Lj6g0008564
- Lj6g0022878

Protein biosynthesis > ribosome biogenesis > large ribosomal subunit (LSU) > LSU proteome > component RPL4 (2):
- Lj1g0013488
- Lj5g0001564

Protein biosynthesis > ribosome biogenesis > large ribosomal subunit (LSU) > LSU proteome > component RPL19 (3):
Lj1g0011800, Lj1g0024495, Lj5g0009701

Protein biosynthesis > ribosome biogenesis > large ribosomal subunit (LSU) > LSU proteome > component RPL21 (1):
- Lj1g0017452

Protein biosynthesis > ribosome biogenesis > large ribosomal subunit (LSU) > LSU proteome > component RPL22 (3):
Lj1g0020983, Lj5g0023537, Lj5g0024182

Protein biosynthesis > ribosome biogenesis > large ribosomal subunit (LSU) > LSU proteome > component RPL23 (2):
Lj1g0011872, Lj5g0021110

Protein biosynthesis > ribosome biogenesis > large ribosomal subunit (LSU) > LSU proteome > component RPL23a (3):
Lj1g0015633, Lj3g0006185, Lj3g0013675

Protein biosynthesis > ribosome biogenesis > large ribosomal subunit (LSU) > LSU proteome > component RPL24 (3):
Lj1g0022799 Lj3g0020534 Lj1g0018231

Protein biosynthesis > ribosome biogenesis > large ribosomal subunit (LSU) > LSU proteome > component RPL26 (2):
Lj2g0004672, Lj6g0017367

Protein biosynthesis > ribosome biogenesis > large ribosomal subunit (LSU) > LSU proteome > component RPL27 (3):
Lj6g0022835 Lj6g0023699 Lj4g0027250

Protein biosynthesis > ribosome biogenesis > large ribosomal subunit (LSU) > LSU proteome > component RPL27a (3):
- Lj2g0002028
- Lj4g0001326
- Lj4g0013245

Protein biosynthesis > ribosome biogenesis > large ribosomal subunit (LSU) > LSU proteome > component RPL28 (2):
Lj3g0002585, Lj3g0026331

Protein biosynthesis > ribosome biogenesis > large ribosomal subunit (LSU) > LSU proteome > component RPL5 (3):
Lj1g0022451, Lj3g0002302, Lj5g0014393

Protein biosynthesis > ribosome biogenesis > large ribosomal subunit (LSU) > LSU proteome > component RPL29 (2):
Lj2g0007679, Lj4g0004117

Protein biosynthesis > ribosome biogenesis > large ribosomal subunit (LSU) > LSU proteome > component RPL30 (4):
- Lj4g0017161
- Lj1g0023244
- Lj2g0014472
- Lj4g0004625

Protein biosynthesis > ribosome biogenesis > large ribosomal subunit (LSU) > LSU proteome > component RPL31 (2):
Lj4g0006730, Lj4g0014929

Protein biosynthesis > ribosome biogenesis > large ribosomal subunit (LSU) > LSU proteome > component RPL32 (2):
- Lj1g0027527
- Lj6g0025639

Protein biosynthesis > ribosome biogenesis > large ribosomal subunit (LSU) > LSU proteome > component RPL34 (3):
Lj1g0010306 Lj2g0015030 Lj4g0027826

Protein biosynthesis > ribosome biogenesis > large ribosomal subunit (LSU) > LSU proteome > component RPL35 (3):
Lj3g0002895 Lj3g0015652 Lj5g0008229

Protein biosynthesis > ribosome biogenesis > large ribosomal subunit (LSU) > LSU proteome > component RPL35a (2):
Lj4g0014964, LjContig00141g0019461

Protein biosynthesis > ribosome biogenesis > large ribosomal subunit (LSU) > LSU proteome > component RPL36 (2):
Lj2g0017377, Lj5g0016052

Protein biosynthesis > ribosome biogenesis > large ribosomal subunit (LSU) > LSU proteome > component RPL36a (2):
- Lj4g0017903
- Lj6g0019013

Protein biosynthesis > ribosome biogenesis > large ribosomal subunit (LSU) > LSU proteome > component RPL37 (2):
Lj3g0001018, Lj3g0004564

Protein biosynthesis > ribosome biogenesis > large ribosomal subunit (LSU) > LSU proteome > component RPL6 (3):
Lj3g0007244, Lj4g0016096, Lj1g0023020

Protein biosynthesis > ribosome biogenesis > large ribosomal subunit (LSU) > LSU proteome > component RPL37a (2):
- Lj4g0019443
- Lj3g0027855

Protein biosynthesis > ribosome biogenesis > large ribosomal subunit (LSU) > LSU proteome > component RPL38 (3):
Lj6g0026341, Lj3g0020600, Lj3g0012540

Protein biosynthesis > ribosome biogenesis > large ribosomal subunit (LSU) > LSU proteome > component RPL39 (1):
- Lj4g0019029

Protein biosynthesis > ribosome biogenesis > large ribosomal subunit (LSU) > LSU proteome > component RPL40 (3):
- Lj1g0002368
- Lj5g0018495
- Lj1g0015859

Protein biosynthesis > ribosome biogenesis > large ribosomal subunit (LSU) > LSU proteome > component RPP0 (1):
LjContig00357g0010363

Protein biosynthesis > ribosome biogenesis > large ribosomal subunit (LSU) > LSU proteome > component RPP1 (3):
Lj1g0005209, Lj3g0003609, Lj1g0000094

Protein biosynthesis > ribosome biogenesis > large ribosomal subunit (LSU) > LSU proteome > component RPP2 (5):
Lj5g0022317, Lj2g0006876, Lj1g0012197, Lj2g0010321, Lj3g0018750

Protein biosynthesis > ribosome biogenesis > large ribosomal subunit (LSU) > LSU proteome > component RPP3 (2):
Lj6g0003516, Lj4g0022898

Protein biosynthesis > ribosome biogenesis > large ribosomal subunit (LSU) > LSU proteome > component RPL7 (4):
- Lj3g0008554
- Lj4g0006643
- Lj4g0011035
- Lj6g0003937

Protein biosynthesis > ribosome biogenesis > large ribosomal subunit (LSU) > LSU proteome > component RPL7a (3):
Lj3g0006634 Lj3g0008761 Lj2g0003509

Protein biosynthesis > ribosome biogenesis > large ribosomal subunit (LSU) > LSU proteome > component RPL8 (4):
Lj1g0023672, Lj2g0007137, Lj2g0017020, Lj4g0000507

Protein biosynthesis > ribosome biogenesis > large ribosomal subunit (LSU) > LSU proteome > component RPL9 (8):
- Lj1g0022053
- Lj3g0001907
- Lj3g0016060
- Lj3g0021463
- Lj3g0027927
- Lj6g0018690
- Lj6g0025029
- LjContig00155g0020179

Protein biosynthesis > ribosome biogenesis > large ribosomal subunit (LSU) > LSU proteome > component RPL10 (3):
Lj6g0015316, LjContig00408g0021924, Lj1g0025400
